Organism: Homo sapiens

Components:
1. SLC19A2 (Thiamine transporter 1, UniProt O60779)
2. CAV2 (Caveolin-2, UniProt P51636)

hu.MAP: huMAP3_00644.1
Evidence: machine learning method evidence used in automatic assertion (ECO:0008004)

Complex: Predicted complex CAV2-SLC19A2
Complex Portal accession: CPX-21483